# Protein modification > phosphorylation > protein kinase (NEK)

Organism: Lupinus albus
Source: MapMan bin assignment (PLAZA 5.0)

Genes assigned to this bin (10):
Lalb_Chr01g0004991, Lalb_Chr01g0020041, Lalb_Chr02g0148731, Lalb_Chr03g0028361, Lalb_Chr15g0076851, Lalb_Chr18g0045011, Lalb_Chr20g0110931, Lalb_Chr21g0310941, Lalb_Chr21g0310951, Lalb_Chr25g0287481

Identifier: 18.4.14
Parent bin: Protein modification > phosphorylation
